# RNA processing > organelle machinery > pre-mRNA splicing

Organism: Aquilegia oxysepala
Source: MapMan bin assignment (PLAZA 5.0)

RNA processing > organelle machinery > pre-mRNA splicing > plastidial RNA splicing (19):
Aqoxy3G03150, Aqoxy7G04018, Aqoxy7G02614, Aqoxy2G03191, Aqoxy7G00136, Aqoxy3G03484, Aqoxy7G00693, Aqoxy2G00045, Aqoxy5G02879, Aqoxy7G03909, Aqoxy3G00884, Aqoxy5G00328, Aqoxy5G00121, Aqoxy5G01872, Aqoxy3G03077, Aqoxy3G00226, Aqoxy5G02781, Aqoxy3G00246, Aqoxy3G00346

RNA processing > organelle machinery > pre-mRNA splicing > mitochondrial RNA splicing (19):
Aqoxy1G00295, Aqoxy1G01367, Aqoxy1G01714, Aqoxy1G03257, Aqoxy3G02430, Aqoxy3G02548, Aqoxy3G03101, Aqoxy4G02721, Aqoxy5G01251, Aqoxy5G01927, Aqoxy5G03747, Aqoxy5G04186, Aqoxy6G00302, Aqoxy6G00497, Aqoxy6G02812, Aqoxy7G00567, Aqoxy7G01368, Aqoxy7G01745, Aqoxy7G02983

Identifier: 16.11.4
Parent bin: RNA processing > organelle machinery
Child terms with annotated genes: RNA processing > organelle machinery > pre-mRNA splicing > plastidial RNA splicing (19); RNA processing > organelle machinery > pre-mRNA splicing > mitochondrial RNA splicing (19)
